Solute transport > primary active transport
Carica papaya, MapMan bin assignment (PLAZA 5.0)

Identifier: 24.1
Parent bin: Solute transport
Child terms with annotated genes: Solute transport > primary active transport > V-type ATPase complex (22); Solute transport > primary active transport > P-type ATPase superfamily (49); Solute transport > primary active transport > ABC superfamily (65); Solute transport > primary active transport > VHP PPase family (3)

Solute transport > primary active transport > V-type ATPase complex (22):
- Cpa.g.sc70.83
- Cpa.g.sc666.2
- Cpa.g.sc12.231
- Cpa.g.sc14.35
- Cpa.g.sc603.4
- Cpa.g.sc50.63
- Cpa.g.sc72.58
- Cpa.g.sc20.109
- Cpa.g.sc150.50
- Cpa.g.sc150.12
- Cpa.g.sc117.89
- Cpa.g.sc51.137
- Cpa.g.sc418.5
- Cpa.g.sc6.225
- Cpa.g.sc20.110
- Cpa.g.c31191
- Cpa.g.sc91.29
- Cpa.g.sc155.13
- Cpa.g.sc139.60
- Cpa.g.sc122.22
- Cpa.g.sc43.106
- Cpa.g.sc150.48

Solute transport > primary active transport > P-type ATPase superfamily (49):
Cpa.g.sc126.19, Cpa.g.sc170.60, Cpa.g.sc83.76, Cpa.g.sc86.69, Cpa.g.sc178.34, Cpa.g.sc67.9, Cpa.g.sc142.46, Cpa.g.c42579, Cpa.g.sc83.77, Cpa.g.sc46.109, Cpa.g.c42286, Cpa.g.sc6.24, Cpa.g.sc229.14, Cpa.g.sc197.23, Cpa.g.c34798, Cpa.g.sc162.49, Cpa.g.sc10.114, Cpa.g.sc115.64, Cpa.g.sc52.127, Cpa.g.sc13.79, Cpa.g.sc89.43, Cpa.g.sc1552.1, Cpa.g.sc5.307, Cpa.g.sc23.11, Cpa.g.sc44.133,
Cpa.g.sc17.40, Cpa.g.sc32.90, Cpa.g.sc170.64, Cpa.g.sc74.17, Cpa.g.sc1377.1, Cpa.g.sc197.22, Cpa.g.sc67.8, Cpa.g.sc25.75, Cpa.g.sc30.132, Cpa.g.sc95.24, Cpa.g.sc182.10, Cpa.g.sc142.22, Cpa.g.sc42.54, Cpa.g.sc54.46, Cpa.g.sc114.18, Cpa.g.sc84.72, Cpa.g.sc23.10, Cpa.g.sc139.2, Cpa.g.sc6.97, Cpa.g.sc1.246, Cpa.g.sc5.308, Cpa.g.sc117.84, Cpa.g.sc39.122, Cpa.g.sc17.191

Solute transport > primary active transport > ABC superfamily (65):
- Cpa.g.c33848
- Cpa.g.sc1.239
- Cpa.g.sc1.305
- Cpa.g.sc10.196
- Cpa.g.sc102.36
- Cpa.g.sc102.37
- Cpa.g.sc107.1
- Cpa.g.sc107.109
- Cpa.g.sc107.110
- Cpa.g.sc109.4
- Cpa.g.sc112.27
- Cpa.g.sc1135.1
- Cpa.g.sc114.19
- Cpa.g.sc12.135
- Cpa.g.sc12.185
- Cpa.g.sc122.21
- Cpa.g.sc131.44
- Cpa.g.sc131.57
- Cpa.g.sc1340.1
- Cpa.g.sc14.14
- Cpa.g.sc14.71
- Cpa.g.sc146.34
- Cpa.g.sc157.65
- Cpa.g.sc17.73
- Cpa.g.sc17.75
- Cpa.g.sc19.11
- Cpa.g.sc19.7
- Cpa.g.sc19.8
- Cpa.g.sc19.9
- Cpa.g.sc2.263
- Cpa.g.sc213.16
- Cpa.g.sc222.15
- Cpa.g.sc224.8
- Cpa.g.sc23.164
- Cpa.g.sc230.3
- Cpa.g.sc25.158
- Cpa.g.sc3.192
- Cpa.g.sc3.35
- Cpa.g.sc3.5
- Cpa.g.sc33.17
- Cpa.g.sc388.1
- Cpa.g.sc388.2
- Cpa.g.sc40.105
- Cpa.g.sc42.170
- Cpa.g.sc42.28
- Cpa.g.sc43.1
- Cpa.g.sc48.214
- Cpa.g.sc5.257
- Cpa.g.sc5.60
- Cpa.g.sc5.7
- Cpa.g.sc53.101
- Cpa.g.sc57.7
- Cpa.g.sc57.8
- Cpa.g.sc603.3
- Cpa.g.sc65.118
- Cpa.g.sc65.14
- Cpa.g.sc66.35
- Cpa.g.sc84.30
- Cpa.g.sc84.32
- Cpa.g.sc87.40
- Cpa.g.sc9.224
- Cpa.g.sc90.33
- Cpa.g.sc90.67
- Cpa.g.sc97.101
- Cpa.g.sc97.65

Solute transport > primary active transport > VHP PPase family (3):
- Cpa.g.sc10.152
- Cpa.g.sc277.11
- Cpa.g.sc176.21
